Vesicle trafficking > Golgi-ER retrograde trafficking > protein cargo receptor activities > cargo receptor (ERV-A)
Marchantia polymorpha, MapMan bin assignment (PLAZA 5.0)

Identifier: 22.2.2.1
Parent bin: Vesicle trafficking > Golgi-ER retrograde trafficking > protein cargo receptor activities

Genes assigned to this bin (2):
- Mapoly0014s0022
- Mapoly0014s0173
